Pyridoxal 5'-phosphate biosynthesis in Heliocybe sulcata

Class: Cofactor biosynthesis. Proteins placed by automatic annotation (unreviewed entries).

Member: pyridoxal 5'-phosphate synthase (glutamine hydrolyzing) (EC 4.3.3.6). Genes: OE88DRAFT_1710869 (A0A5C3NCY6)
  aldehydo-D-ribose 5-phosphate + D-glyceraldehyde 3-phosphate + L-glutamine = pyridoxal 5'-phosphate + L-glutamate + phosphate + 3 H2O + H(+) [RHEA:31507]
